Glycerolipid metabolism - Pseudodesulfovibrio methanolicus
KEGG pathway pmen00561
Organism: Pseudodesulfovibrio methanolicus (Prokaryotes > Bacteria > Thermodesulfobacteriota > Pseudodesulfovibrio)
Derived from the reference map by orthology, which does not show that the pathway is active here.
Only part of this genome's gene assignments is listed here.
Class: Metabolism > Lipid metabolism

Reactions:
- Glycerol => sn-Glycerol 3-phosphate. ATP + Glycerol <=> ADP + sn-Glycerol 3-phosphate (R00847, EC 2.7.1.30). Catalysed by glycerol kinase: glpK (V8V93_17545).
- Acyl phosphate + sn-Glycerol 3-phosphate => 1-Acyl-sn-glycerol 3-phosphate. Acyl phosphate + sn-Glycerol 3-phosphate <=> 1-Acyl-sn-glycerol 3-phosphate + Orthophosphate (R12241, EC 2.3.1.275). Catalysed by acyl phosphate:glycerol-3-phosphate acyltransferase: plsY (V8V93_15505).
- D-Glyceraldehyde <=> D-Glycerate. D-Glyceraldehyde + NAD+ + H2O <=> D-Glycerate + NADH + H+ (R01752, EC 1.2.1.3). Catalysed by aldehyde dehydrogenase (NAD+): V8V93_11475.
- Acyl-[acyl-carrier protein] => Acyl phosphate. Acyl-[acyl-carrier protein] + Orthophosphate <=> Acyl phosphate + Acyl-carrier protein (R12240, EC 2.3.1.274). Catalysed by phosphate acyltransferase: plsX (V8V93_18870).
